RNA biosynthesis > RNA polymerase II-dependent transcription > transcription co-activation > MEDIATOR complex > other components
Selaginella moellendorffii, MapMan bin assignment (PLAZA 5.0)

Identifier: 15.3.4.4.5
Parent bin: RNA biosynthesis > RNA polymerase II-dependent transcription > transcription co-activation > MEDIATOR complex
Child terms with annotated genes: RNA biosynthesis > RNA polymerase II-dependent transcription > transcription co-activation > MEDIATOR complex > other components > component MED25 (3); RNA biosynthesis > RNA polymerase II-dependent transcription > transcription co-activation > MEDIATOR complex > other components > component MED26 (1); RNA biosynthesis > RNA polymerase II-dependent transcription > transcription co-activation > MEDIATOR complex > other components > component MED34 (1)

RNA biosynthesis > RNA polymerase II-dependent transcription > transcription co-activation > MEDIATOR complex > other components > component MED25 (3):
SMO118G0238, SMO340G0161, SMO356G0715

RNA biosynthesis > RNA polymerase II-dependent transcription > transcription co-activation > MEDIATOR complex > other components > component MED26 (1):
- SMO117G0242

RNA biosynthesis > RNA polymerase II-dependent transcription > transcription co-activation > MEDIATOR complex > other components > component MED34 (1):
- SMO174G0029
